L-valine degradation in Brachionus calyciflorus

Class: Amino-acid degradation. Proteins placed by automatic annotation (unreviewed entries).

Member: 3-hydroxyisobutyrate dehydrogenase (EC 1.1.1.31). Genes: OXX778_LOCUS6988 (A0A813TM17)
  3-hydroxy-2-methylpropanoate + NAD(+) = 2-methyl-3-oxopropanoate + NADH + H(+) [RHEA:17681]
Member: 3-hydroxyisobutyryl-CoA hydrolase (EC 3.1.2.4). Genes: OXX778_LOCUS3670 (A0A813P5R3)
  3-hydroxy-2-methylpropanoyl-CoA + H2O = 3-hydroxy-2-methylpropanoate + CoA + H(+) [RHEA:20888]
